Phosphatidylethanolamine biosynthesis in Streptomyces chattanoogensis

Class: Phospholipid metabolism. Proteins placed by automatic annotation (unreviewed entries).

Sub-pathway: phosphatidylethanolamine from CDP-diacylglycerol
Step 2 of 2: phosphatidylserine decarboxylase (EC 4.1.1.65). Genes: psd (ADL29_33935, A0A0N1JVT1)
  a 1,2-diacyl-sn-glycero-3-phospho-L-serine + H(+) = a 1,2-diacyl-sn-glycero-3-phosphoethanolamine + CO2 [RHEA:20828]
